Protein modification > phosphorylation > TKL protein kinase superfamily > G-Lectin protein kinase families > protein kinase (SD-2)
Brassica napus, MapMan bin assignment (PLAZA 5.0)

Identifier: 18.4.1.24.2
Parent bin: Protein modification > phosphorylation > TKL protein kinase superfamily > G-Lectin protein kinase families

Genes assigned to this bin (28):
- C07p43650
- A03p61330
- C09p24920
- C06p11690
- A09p22080
- C07p29250
- A01p06070
- A09p19550
- C07p59180
- C09p00300
- C04p69330
- C09p28220
- A09p32150
- C03p34650
- A06p46210
- A04p31880
- C03p11380
- C03p87390
- A08p18230
- C09p14470
- A09p00560
- A03p28660
- C01p06680
- A08p08290
- BNapus_Darmor_BZH_scaffold_38p01840
- A06p34870
- A03p09800
- A09p12240
